Propanoyl-CoA degradation in Nitrobacter winogradskyi Nb-255

Class: Metabolic intermediate metabolism. Proteins placed by automatic annotation (unreviewed entries).

Sub-pathway: succinyl-CoA from propanoyl-CoA
Step 1 of 3: propionyl-CoA carboxylase (EC 6.4.1.3). Genes: Nwi_1736 (Q3SRU4)
  propanoyl-CoA + hydrogencarbonate + ATP = (S)-methylmalonyl-CoA + ADP + phosphate + H(+) [RHEA:23720]
